One subsystem of EMBL GEMs Neorhizobium galegae bv orientalis str HAMBI 540, a genome-scale metabolic model of Neorhizobium galegae bv orientalis str HAMBI 540: 14 reactions and 13 genes.
The model file names no subsystems; reactions are grouped by the subsystem or pathway that their identifiers have in BiGG, VMH, KEGG or MetaCyc, so a group may be only a fragment of its pathway.

1. Alkaline phosphatase  Dihydroneopterin, EC 3.1.3.1
   2-Amino-4-hydroxy-6-(erythro-1,2,3-trihydroxypropyl)dihydropteridine triphosphate + 3 H2O -> Dihydroneopterin + 2 H+ + 3 Phosphate  (cytosol)
   Genes: WP_038592065.1

2. Folate reductase, EC 1.5.1.3
   NADPH + Folate -> 7,8-Dihydrofolate + NADP+  (cytosol)
   Genes: WP_038587475.1

3. Glycolaldehyde dehydrogenase, EC 1.2.1.21
   Glycolaldehyde + H2O + NAD+ -> Glycolate + 2 H+ + NADH  (cytosol)
   Genes: WP_051909393.1

4. 2-amino-4-hydroxy-6-hydroxymethyldihydropteridine diphosphokinase
   ATP + 2 Amino 4 hydroxy 6 hydroxymethyl 7 8 dihydropteridine -> AMP + H+ + 2 Amino 4 hydroxy 6 hydroxymethyl 7 8 dihydropteridine diphosphate  (cytosol)
   Genes: WP_038593347.1

5. Dihydropteroate synthase, EC 2.5.1.15
   4-Aminobenzoate + 2 Amino 4 hydroxy 6 hydroxymethyl 7 8 dihydropteridine diphosphate -> Dihydropteroate + Diphosphate  (cytosol)
   Genes: WP_080724902.1

6. Methylenetetrahydrofolate dehydrogenase (NADP), EC 1.5.1.5
   5,10-Methylenetetrahydrofolate + NADP+ <-> 5,10-Methenyltetrahydrofolate + NADPH  (cytosol)
   Genes: WP_038583718.1

7. Methenyltetrahydrofolate cyclohydrolase, EC 3.5.4.9
   H2O + 5,10-Methenyltetrahydrofolate <-> 10-Formyltetrahydrofolate + H+  (cytosol)
   Genes: WP_038583718.1 or WP_038588427.1

8. Formyltetrahydrofolate deformylase, EC 3.5.1.10
   10-Formyltetrahydrofolate + H2O -> Formate + H+ + 5,6,7,8-Tetrahydrofolate  (cytosol)
   Genes: WP_038547091.1 or WP_041364795.1

9. Formate-tetrahydrofolate ligase, EC 6.3.4.3
   ATP + Formate + 5,6,7,8-Tetrahydrofolate -> 10-Formyltetrahydrofolate + ADP + Phosphate  (cytosol)
   Genes: WP_038588427.1

10. Tetrahydrofolate aminomethyltransferase, EC 2.1.2.10
   H2O + 5,10-Methenyltetrahydrofolate -> 5-Formyltetrahydrofolate + H+  (cytosol)
   Genes: WP_038585531.1

11. Aminomethyltransferase, EC 2.1.2.10
   5-Formyltetrahydrofolate + H+ -> H2O + 5,10-Methenyltetrahydrofolate  (cytosol)
   Genes: WP_038589353.1 or WP_038591138.1

12. 5 formethyltetrahydrofolate cyclo ligase, EC 6.3.3.2
   5-Formyltetrahydrofolate + ATP -> ADP + 5,10-Methenyltetrahydrofolate + Phosphate  (cytosol)
   Genes: WP_038589353.1

13. 5,10-methylenetetrahydrofolate reductase (NADH), EC 1.5.1.20
   2 H+ + 5,10-Methylenetetrahydrofolate + NADH -> 5-Methyltetrahydrofolate + NAD+  (cytosol)
   Genes: WP_038587635.1

14. 5,10-methylenetetrahydrofolate reductase (NADH), EC 1.5.1.20
   H+ + 5,10-Methylenetetrahydrofolate + NADH -> 5-Methyltetrahydrofolate + NAD+  (cytosol)
   Genes: WP_038587635.1

Subsystem: Folate Metabolism